# GNAT2
Organism: Homo sapiens
Evidence: text mining, prediction, high-throughput screens or automatic expansion of pathway diagrams; not curated as such by hand
Identifier: P19087
Protein name: Guanine nucleotide-binding protein G(t) subunit alpha-2

Text-mined or predicted regulation:
Transcription factors without a cited paper, each regulates transcription of GNAT2: CTCF, E2F1, EGR1, STAT1 [PAZAR, DoRothEA confidence D]